phosphatidylcholine biosynthesis I

Organism: Arabidopsis halleri
Source: AhalleriCyc enzyme list, placed on PMN pathways by enzyme name (computationally predicted pathway/genome database)

Reactions in order:
1. choline + ATP => H+ + phosphocholine + ADP (EC 2.7.1.32; CHOLINE-KINASE-RXN)
   no enzyme is linked to this step in the database
2. H+ + phosphocholine + CTP => CDP-choline + diphosphate (EC 2.7.7.15; 2.7.7.15-RXN)
   enzyme: CTP:phosphocholine cytidylyltransferase, encoded by Ah4G17750, Ah4G17790, Ah7G29280
3. a 1,2-diacyl-sn-glycerol + CDP-choline => a phosphatidylcholine + CMP + H+ (EC 2.7.8.2; RXN-5781)
   enzyme: diacylglycerol cholinephosphotransferase, encoded by Ah1G15510, Ah5G03550

Genes (5): Ah4G17750, Ah4G17790, Ah7G29280, Ah1G15510, Ah5G03550

Identifier: PWY3O-450
Synonyms: CDP-choline pathway; Kennedy pathway
Pathway class: Phosphatidylcholine Biosynthesis
Evidence in the reference record: author statement, computational
References: PMID 16807089

Summary (from the reference record of this pathway):
General Background Phosphatidylcholine is one of the major constituents of membrane phospholipids in eukaryotes (see superpathway of phospholipid biosynthesis II (plants)). It is also present in the membranes of some bacteria. The phosphatidylcholine biosynthetic pathways vary among different organisms. At least four alternative routes have been reported in plants (see 1-4 below, [PMID 16666397, 16666464, 11115895, 7998981, 15147879]). Additional routes were reported in animals and yeast (see 1 and 5 below, [PMID 438165, 16246068] and reviewed in [PMID 18204095, 17010666]) and bacteria (see 1, 5 and 6 below, [PMID 10858449, 14756787] and reviewed in [PMID 14663079, 20656373]). 1) The first pathway (depicted here) is a branch of the Kennedy pathway for the de novo biosynthesis of phosphatidylethanolamine (a phosphatidylethanolamine) and phosphatidylcholine (a phosphatidylcholine) in eukaryotes (reviewed in [PMID 20503434]) (see also phosphatidylethanolamine biosynthesis II). 2) The second pathway (phosphatidylcholine biosynthesis II) depends on three consecutive N-methylation steps that are carried out on phospho-bases, phosphoethanolamine, phospho-N-methylethanolamine, and phospho-N-dimethylethanolamine. 3) The third pathway (phosphatidylcholine biosynthesis III) depends on an initial N-methylation with phospho-base phosphoethanolamine, and followed by two downstream N-methylations on phosphatidyl-bases, phosphatidyl-N-methylethanolamine and phosphatidyl-N-dimethylethanolamine. In plants, phosphatidyl-N-methylethanolamine is believed to be derived from CDP-methylethanolamine, whereas in animals, it is a direct methylation product from phosphatidylethanolamine [PMID 438165]. 4) The fourth pathway (phosphatidylcholine biosynthesis IV) depends on two N-methylations with phospho-base phosphoethanolamine and phospho-N-methylethanolamine, followed by a downstream N-methylation on phosphatidyl-base phosphatidyl-N-dimethylethanolamine. 5) The fifth pathway (phosphatidylcholine biosynthesis V) depends on the direct conversion of the phosphatidyl-base phosphatidylethanolamine to phosphatidylcholine by successive methylations. 6) The sixth pathway (phosphatidylcholine biosynthesis VI) involves a one-step direct condensation of choline with CDP-diacylglycerol to form phosphatidylcholine by the bacterial enzyme phosphatidylcholine synthase (EC 2.7.8.24). About This Pathway This pathway depends on choline kinase and on the availability of choline. Animals obtain choline, an essential nutrient, primarily from the diet. They can also produce choline by conversion of phosphatidylethanolamine to phosphatidylcholine (see 5 above) followed by catabolism of phosphatidylcholine to choline (see pathway phospholipases) (reviewed in [PMID 18204095]). The yeast Saccharomyces cerevisiae also utilizes the pathway shown here, although the methylation pathway shown in phosphatidylcholine biosynthesis V is its primary pathway. In the pathway shown here, either exogenous choline is taken up by active transport, or endogenous choline can be obtained from phosphatidylcholine turnover (reviewed in [PMID 17010666, 16246068]). It is generally accepted that plants produce phosphatidylcholine via a mixed CDP-choline and methylation pathway (in [PMID 15147879]) (see pathway superpathway of phosphatidylcholine biosynthesis). Choline kinase activity has been reported from a number of plants such as Arabidopsis [PMID 15147879], soybean [PMID 8934624] and castor bean [PMID 2925673]. In Arabidopsis, this pathway is significant when the plants are under salt stress [PMID 2925673]. In addition, this pathway has been identified in the bacterium Treponema denticola [PMID 14756787].
